Organism: Oryza sativa ssp. japonica
Source: MapMan bin assignment (PLAZA 5.0)

Genes assigned to this bin (1):
- LOC4330380 (acetylornithine deacetylase)

MapMan bin: Amino acid metabolism > biosynthesis > glutamate family > glutamate-derived amino acids > ornithine > N2-acetylornithine deacetylase
Identifier: 4.1.1.1.1.6
Parent bin: Amino acid metabolism > biosynthesis > glutamate family > glutamate-derived amino acids > ornithine
